maker-scaffold2395-augustus-gene-0.22 targets
Eragrostis tef, PlantRegMap

Method: promoter motif matches that lie in conserved elements or pass the FunTFBS conservation filter

Targets with a functional binding site (FunTFBS) (6):
augustus_masked-scaffold4203-abinit-gene-0.0, maker-scaffold6229-augustus-gene-1.28, maker-scaffold6229-augustus-gene-1.32, augustus_masked-scaffold254-abinit-gene-1.0, snap_masked-scaffold1999-abinit-gene-0.20, maker-scaffold4888-augustus-gene-0.27

Targets with a motif in a conserved element (49):
maker-scaffold2854-augustus-gene-0.36, maker-scaffold1346-snap-gene-3.49, maker-scaffold1867-snap-gene-0.47, augustus_masked-scaffold968-abinit-gene-0.5, maker-scaffold9539-snap-gene-0.44, maker-scaffold547-augustus-gene-0.16, maker-scaffold939-augustus-gene-0.35, maker-scaffold2131-augustus-gene-0.18, maker-scaffold1326-augustus-gene-0.32, maker-scaffold225-augustus-gene-0.36, maker-scaffold5712-snap-gene-1.39, maker-scaffold252-augustus-gene-0.33, maker-scaffold3234-augustus-gene-0.51, maker-scaffold1860-snap-gene-0.39, maker-scaffold4254-augustus-gene-0.18, maker-scaffold8618-augustus-gene-0.18, maker-scaffold1604-snap-gene-0.23, augustus_masked-scaffold82-abinit-gene-1.4, augustus_masked-scaffold6372-abinit-gene-0.3, snap_masked-scaffold2694-abinit-gene-2.16, augustus_masked-scaffold7961-abinit-gene-0.7, snap_masked-scaffold5621-abinit-gene-0.15, maker-scaffold3330-augustus-gene-1.32, maker-scaffold2301-augustus-gene-1.57, maker-scaffold2435-augustus-gene-1.23,
maker-scaffold17547-snap-gene-0.25, snap_masked-scaffold6836-abinit-gene-0.33, augustus_masked-scaffold252-abinit-gene-0.10, maker-scaffold5538-augustus-gene-0.27, snap_masked-scaffold2229-abinit-gene-1.24, snap_masked-scaffold3522-abinit-gene-2.21, augustus_masked-scaffold11639-abinit-gene-0.12, maker-scaffold884-snap-gene-1.23, snap_masked-scaffold5619-abinit-gene-0.25, snap_masked-scaffold8337-abinit-gene-0.9, maker-scaffold3083-augustus-gene-0.25, maker-scaffold17393-snap-gene-0.6, maker-scaffold2059-augustus-gene-0.31, maker-scaffold4027-snap-gene-0.37, maker-scaffold4982-snap-gene-0.50, snap_masked-scaffold10208-abinit-gene-0.24, maker-scaffold3435-augustus-gene-1.36, maker-scaffold5205-augustus-gene-0.22, maker-scaffold9611-augustus-gene-0.25, maker-scaffold2327-augustus-gene-1.32, maker-scaffold4273-augustus-gene-0.20, maker-scaffold9457-snap-gene-0.7, augustus_masked-scaffold1302-abinit-gene-0.11, augustus_masked-scaffold13047-abinit-gene-0.1
